Pathway: Caprolactam degradation - Legionella lytica
KEGG pathway lly00930
Organism: Legionella lytica (Prokaryotes > Bacteria > other Gammaproteobacteria > Legionella)
Derived from the reference map by orthology, which does not show that the pathway is active here.
Class: Metabolism > Xenobiotics biodegradation and metabolism

Reactions
- 5-Carboxy-2-pentenoyl-CoA => (3S)-3-Hydroxyadipyl-CoA. 5-Carboxy-2-pentenoyl-CoA + H2O <=> (3S)-3-Hydroxyadipyl-CoA (R06942, EC 4.2.1.17). Catalysed by 3-hydroxyacyl-CoA dehydrogenase / enoyl-CoA hydratase / 3-hydroxybutyryl-CoA epimerase: J2N86_07690.
- (3S)-3-Hydroxyadipyl-CoA => 3-Oxoadipyl-CoA. (3S)-3-Hydroxyadipyl-CoA + NAD+ <=> 3-Oxoadipyl-CoA + NADH + H+ (R06941, EC 1.1.1.35). Catalysed by 3-hydroxyacyl-CoA dehydrogenase / enoyl-CoA hydratase / 3-hydroxybutyryl-CoA epimerase: J2N86_07690.
